Ubiquinone biosynthesis in Pseudogymnoascus verrucosus

Class: Cofactor biosynthesis. Proteins placed by automatic annotation (unreviewed entries).

Member: 2-methoxy-6-polyprenyl-1,4-benzoquinol methylase (EC 2.1.1.201). Genes: COQ5 (VE01_01945, A0A1B8GW20)
  a 2-methoxy-6-(all-trans-polyprenyl)benzene-1,4-diol + S-adenosyl-L-methionine = a 5-methoxy-2-methyl-3-(all-trans-polyprenyl)benzene-1,4-diol + S-adenosyl-L-homocysteine + H(+) [RHEA:28286]
Member: 3-demethylubiquinol 3-O-methyltransferase (EC 2.1.1.64); polyprenyldihydroxybenzoate methyltransferase (EC 2.1.1.114). Genes: COQ3 (VE01_08262, A0A1B8GDK5)
  a 3-demethylubiquinol + S-adenosyl-L-methionine = a ubiquinol + S-adenosyl-L-homocysteine + H(+) [RHEA:44380]
  a 3-demethylubiquinone + S-adenosyl-L-methionine = a ubiquinone + S-adenosyl-L-homocysteine [RHEA:81215]
  a 3,4-dihydroxy-5-(all-trans-polyprenyl)benzoate + S-adenosyl-L-methionine = a 4-hydroxy-3-methoxy-5-(all-trans-polyprenyl)benzoate + S-adenosyl-L-homocysteine + H(+) [RHEA:44452]
Member: 4-hydroxybenzoate polyprenyltransferase (EC 2.5.1.39). Genes: COQ2 (VE01_05461, A0A1B8GM60)
  an all-trans-polyprenyl diphosphate + 4-hydroxybenzoate = a 4-hydroxy-3-(all-trans-polyprenyl)benzoate + diphosphate [RHEA:44504]
Member: 3-demethoxyubiquinol 3-hydroxylase (EC 1.14.99.60). Genes: COQ7 (VE01_10174, A0A1B8G7M6)
  a 5-methoxy-2-methyl-3-(all-trans-polyprenyl)benzene-1,4-diol + AH2 + O2 = a 3-demethylubiquinol + A + H2O [RHEA:50908]
Member: 4-hydroxy-3-methoxy-5-polyprenylbenzoate decarboxylase (EC 4.1.1.130). Genes: COQ4 (VE01_02579, A0A1B8GTZ9)
  a 4-hydroxy-3-methoxy-5-(all-trans-polyprenyl)benzoate + H(+) = a 2-methoxy-6-(all-trans-polyprenyl)phenol + CO2 [RHEA:81179]
Member: 4-hydroxy-3-polyprenylbenzoate 5-hydroxylase (EC 1.14.15.45); 2-methoxy-6-polyprenylphenol 4-hydroxylase (EC 1.14.15.46). Genes: COQ6 (VE01_06860, A0A1B8GK19)
  a 4-hydroxy-3-(all-trans-polyprenyl)benzoate + 2 reduced [2Fe-2S]-[ferredoxin] + O2 + 2 H(+) = a 3,4-dihydroxy-5-(all-trans-polyprenyl)benzoate + 2 oxidized [2Fe-2S]-[ferredoxin] + H2O [RHEA:81195]
  a 2-methoxy-6-(all-trans-polyprenyl)phenol + 2 reduced [2Fe-2S]-[ferredoxin] + O2 + 2 H(+) = a 2-methoxy-6-(all-trans-polyprenyl)benzene-1,4-diol + 2 oxidized [2Fe-2S]-[ferredoxin] + H2O [RHEA:81183]
Other members. Genes: COQ9 (VE01_08384, A0A1B8GBU8)
